A KEGG organism pathway
Organism: Centruroides vittatus (striped bark scorpion) (Eukaryotes > Animals > other Arthropods > Chelicerates)
Genes are placed on KEGG's reference pathway by orthology. The organism may not use every step.
Only part of this genome's gene assignments is listed here.

[Reaction sequence 1]
1. Propanoyl-CoA => (S)-Methylmalonyl-CoA. ATP + Propanoyl-CoA + HCO3- <=> ADP + Orthophosphate + (S)-Methylmalonyl-CoA (R01859, EC 6.4.1.3). Catalysed by propionyl-CoA carboxylase alpha subunit: 136989052; propionyl-CoA carboxylase beta subunit: 136988185.
2. (S)-Methylmalonyl-CoA => (R)-Methylmalonyl-CoA. (R)-Methylmalonyl-CoA <=> (S)-Methylmalonyl-CoA (R02765, EC 5.1.99.1). Catalysed by methylmalonyl-CoA/ethylmalonyl-CoA epimerase: 136978727.
3. (R)-Methylmalonyl-CoA <=> Succinyl-CoA (R00833, EC 5.4.99.2). Catalysed by methylmalonyl-CoA mutase: 136975646.

[Reaction sequence 2 (genes listed for only part of it)]
1. D-Ribulose 1,5-bisphosphate => 2-Phosphoglycolate + 3-Phospho-D-glycerate. Reaction R03140.
2. 2-Phosphoglycolate => Glycolate. 2-Phosphoglycolate + H2O <=> Glycolate + Orthophosphate (R01334, EC 3.1.3.18). Catalysed by phosphoglycolate phosphatase: 136970280.
3. Glycolate + Oxygen <=> Glyoxylate + Hydrogen peroxide (R00475, EC 1.1.3.15). Catalysed by (S)-2-hydroxy-acid oxidase: Hao (136968816).
4. Hydrogen peroxide => Oxygen. 2 Hydrogen peroxide <=> Oxygen + 2 H2O (R00009, EC 1.11.1.6). Catalysed by catalase: Cat (136976630).
5. From the product of step 3: Glyoxylate + L-Glutamate => 2-Oxoglutarate + Glycine. Glycine + 2-Oxoglutarate <=> Glyoxylate + L-Glutamate (R00372, EC 2.6.1.44). Catalysed by alanine-glyoxylate transaminase / (R)-3-amino-2-methylpropionate-pyruvate transaminase: 136986375; alanine-glyoxylate transaminase / serine-glyoxylate transaminase / serine-pyruvate transaminase: Agxt (136976991).
  Alternative to step 5: Glyoxylate => Glycine. L-Alanine + Glyoxylate <=> Pyruvate + Glycine (R00369, EC 2.6.1.44). Catalysed by alanine-glyoxylate transaminase / (R)-3-amino-2-methylpropionate-pyruvate transaminase: 136986375; alanine-glyoxylate transaminase / serine-glyoxylate transaminase / serine-pyruvate transaminase: Agxt.
6. Glycine => L-Serine. 5,10-Methylenetetrahydrofolate + Glycine + H2O <=> Tetrahydrofolate + L-Serine (R00945, EC 2.1.2.1). Catalysed by glycine hydroxymethyltransferase: Shmt (136976918), 136987088.
7. L-Serine + Glyoxylate <=> Hydroxypyruvate + Glycine (R00588, EC 2.6.1.45). Catalysed by alanine-glyoxylate transaminase / serine-glyoxylate transaminase / serine-pyruvate transaminase: Agxt.
8. Hydroxypyruvate => D-Glycerate. Reaction R01388 or R01392.
9. D-Glycerate => 3-Phospho-D-glycerate. Reaction R01514.
10. From the product of step 7: Glycine => Ammonia. Glycine + Tetrahydrofolate + NAD+ <=> 5,10-Methylenetetrahydrofolate + Ammonia + CO2 + NADH + H+ (R01221, EC 1.4.1.27). Catalysed by glycine cleavage system P protein (glycine dehydrogenase): 136989404; dihydrolipoyl dehydrogenase: 136977409; glycine cleavage system T protein (aminomethyltransferase): 136974437; glycine cleavage system H protein: ppl (136990017).

[Reaction sequence 3 (genes listed for only part of it)]
1. Acetyl-CoA + Oxaloacetate <=> Citrate. Citrate + CoA <=> Acetyl-CoA + H2O + Oxaloacetate (R00351, EC 2.3.3.1). Catalysed by citrate synthase: 136978766, kdn (136984415).
2. Citrate <=> cis-Aconitate. Citrate <=> cis-Aconitate + H2O (R01325, EC 4.2.1.3). Catalysed by aconitate hydratase: 136987109, 136989547.
3. cis-Aconitate <=> Isocitrate. Isocitrate <=> cis-Aconitate + H2O (R01900, EC 4.2.1.3). Catalysed by aconitate hydratase: 136987109, 136989547.
4. Isocitrate => Glyoxylate. Reaction R00479.
5. Acetyl-CoA + Glyoxylate => (S)-Malate. Reaction R00472 or R00473 then R10612.
6. (S)-Malate <=> Oxaloacetate. (S)-Malate + NAD+ <=> Oxaloacetate + NADH + H+ (R00342, EC 1.1.1.37). Catalysed by malate dehydrogenase: Mdh1 (136986922); malate dehydrogenase: Mdh2 (136974206).

[Further reactions]
  Acetyl-CoA => Acetoacetyl-CoA. 2 Acetyl-CoA <=> CoA + Acetoacetyl-CoA (R00238, EC 2.3.1.9). Catalysed by acetyl-CoA C-acetyltransferase: Acat1 (136972412), 136988979.
  (2S)-Ethylmalonyl-CoA <=> (2R)-Ethylmalonyl-CoA (R09979, EC 5.1.99.1). Catalysed by methylmalonyl-CoA/ethylmalonyl-CoA epimerase: 136978727.
  Hydroxypyruvate <=> 2-Hydroxy-3-oxopropanoate (R01394, EC 5.3.1.22). Catalysed by hydroxypyruvate isomerase: Gip (136985594).
  D-Glycerate => 2-Phospho-D-glycerate. D-Glycerate + ATP <=> 2-Phospho-D-glycerate + ADP (R08572, EC 2.7.1.165). Catalysed by glycerate 2-kinase: 136981875.
  Acetate => Acetyl-CoA. ATP + Acetate + CoA <=> AMP + Diphosphate + Acetyl-CoA (R00235, EC 6.2.1.1). Catalysed by acetyl-CoA synthetase: 136970637, AcCoAS (136989709).
  4-Hydroxy-2-oxoglutarate <=> Pyruvate + Glyoxylate (R00470, EC 4.1.3.16). Catalysed by 4-hydroxy-2-oxoglutarate aldolase: 136979887.

This pathway is Glyoxylate and dicarboxylate metabolism - Centruroides vittatus (striped bark scorpion).
KEGG pathway cvs00630
Class: Metabolism > Carbohydrate metabolism

[Modules complete in this genome]
  Propanoyl-CoA metabolism, propanoyl-CoA => succinyl-CoA (M00741)
  Glycine cleavage system (M00621)
